Pyruvate fermentation to lactate in Hippolais icterina

Class: Fermentation. Proteins placed by automatic annotation (unreviewed entries).

Sub-pathway: (S)-lactate from pyruvate
Step 1 of 1: L-lactate dehydrogenase (EC 1.1.1.27). Genes: Ldha (HIPICT_R08364, A0A7L2L7F2), Ldhb (HIPICT_R09022, A0A7L2LM72)
  (S)-lactate + NAD(+) = pyruvate + NADH + H(+) [RHEA:23444]
